One subsystem of Gut microbiome atlas model msp_1818, a genome-scale metabolic model of unclassified Saccharopolyspora (metagenomic species pangenome msp_1818): 4 reactions.
The model file names no subsystems; reactions are grouped by the subsystem or pathway that their identifiers have in BiGG, VMH, KEGG or MetaCyc, so a group may be only a fragment of its pathway.

- Supraene => Diploptene in the cytosol. squalene mutase (cyclizing) (EC 5.4.99.17), no gene assigned.
- H2O + Supraene => 22-Hopanol in the cytosol. squalene mutase (cyclizing) (EC 5.4.99.17), no gene assigned.
- H2O + Farnesyldiphosphate <=> PPi + Germacradienol in the cytosol. 2-trans,6-trans-farnesyl-diphosphate diphosphate-lyase (EC 4.2.3.22), no gene assigned.
- Farnesyldiphosphate <=> PPi + (-)-Germacrene D in the cytosol. 2-trans,6-trans-farnesyl-diphosphate diphosphate-lyase (EC 4.2.3.22), no gene assigned.

Subsystem: Sesquiterpenoid and triterpenoid biosynthesis